Organism: Cannabis sativa
Source: PlantRegMap
Method: promoter scan with the factor's binding motif, no further support

Genes with the motif in their promoter (1015):
PK00013.1_2 PK00055.5 PK00136.9 PK00138.1 PK00138.1_2 PK00154.1 PK00189.1_2 PK00189.1_4 PK00189.2 PK00189.2_2 PK00194.1 PK00194.1_2 PK00197.2 PK00197.2_2 PK00202.7 PK00202.7_5 PK00280.1_3 PK00281.1_3 PK00356.1 PK00384.1_2 PK00384.2 PK00384.2_2 PK00384.3 PK00411.1 PK00411.1_2
PK00472.2_2 PK00485.1_3 PK00547.1 PK00547.1_3 PK00547.1_5 PK00552.2 PK00598.1 PK00650.1_2 PK00650.4 PK00669.2 PK00757.1_3 PK00757.1_4 PK00838.5 PK00848.2 PK00888.3 PK00904.1 PK00904.2 PK00990.1 PK01013.1 PK01020.1 PK01036.1_3 PK01045.3 PK01100.2_2 PK01100.2_3 PK01100.2_4
PK01119.3 PK01123.1_2 PK01123.1_3 PK01123.2 PK01123.2_2 PK01128.1 PK01164.1_2 PK01164.1_3 PK01228.5_4 PK01228.5_5 PK01260.1 PK01370.1_2 PK01396.1_2 PK01417.1_7 PK01455.1 PK01502.2 PK01502.2_2 PK01538.3_19 PK01657.1_7 PK01671.1 PK01693.1 PK01693.1_2 PK01696.1 PK01696.2 PK01790.3
PK01831.1_3 PK01840.1_3 PK01840.1_4 PK01895.1 PK01895.1_2 PK01895.1_4 PK01938.2 PK01959.1 PK01990.1 PK01994.1 PK01994.1_2 PK01998.1_2 PK01998.1_4 PK02034.1 PK02053.1 PK02119.1 PK02119.1_2 PK02148.1_2 PK02256.1 PK02279.1 PK02371.1 PK02411.1 PK02411.1_2 PK02434.1_2 PK02436.2
PK02467.1 PK02489.1 PK02502.1_2 PK02535.3 PK02551.1 PK02594.1 PK02594.1_2 PK02594.2 PK02594.2_2 PK02599.2 PK02599.2_2 PK02599.3 PK02599.3_2 PK02635.1_2 PK02677.2_27 PK02692.1 PK02719.2 PK02719.2_2 PK02773.1_2 PK02832.1 PK02838.3_2 PK02838.7 PK02870.1 PK02936.2_2 PK02937.2_3
PK02942.1 PK02946.1 PK02966.1_2 PK02966.2_2 PK02966.3 PK02987.2_11 PK02987.2_128 PK02987.2_37 PK02987.4_150 PK02987.4_16 PK02987.4_46 PK02988.4 PK03044.2 PK03084.1 PK03114.1 PK03114.1_3 PK03114.1_4 PK03114.2 PK03114.2_3 PK03114.2_4 PK03158.1 PK03158.2 PK03216.1 PK03216.1_2 PK03267.1
PK03267.1_2 PK03272.1_2 PK03289.1_2 PK03289.2_2 PK03294.1 PK03336.1 PK03336.2 PK03362.1_2 PK03422.1 PK03423.1 PK03423.1_2 PK03454.1_2 PK03479.1 PK03505.2 PK03566.1 PK03577.1 PK03607.1 PK03620.1 PK03631.1 PK03631.1_2 PK03664.1_5 PK03685.1_2 PK03769.1 PK03795.2 PK03800.1
PK03807.1 PK03872.1_3 PK04013.1 PK04019.1_3 PK04100.1_5 PK04112.1 PK04112.1_2 PK04164.1_3 PK04164.2 PK04173.1_2 PK04189.1_2 PK04189.1_3 PK04222.2 PK04296.1 PK04296.1_4 PK04306.2 PK04319.1 PK04319.2 PK04320.1 PK04341.1_5 PK04348.1_2 PK04375.1 PK04375.1_2 PK04378.1_2 PK04385.1
PK04454.1_4 PK04477.1 PK04477.2 PK04478.1_2 PK04559.1_2 PK04559.1_3 PK04565.1_4 PK04580.1 PK04617.1_4 PK04633.1 PK04642.1_4 PK04642.2_4 PK04642.3_4 PK04660.2 PK04676.1_2 PK04722.1_2 PK04750.2 PK04819.1_2 PK04819.2_2 PK04852.1 PK04852.1_2 PK04887.1 PK04903.1 PK04941.1_2 PK04941.1_3
PK04941.1_4 PK04986.1_3 PK04986.1_4 PK05006.1_3 PK05080.1_3 PK05080.2_3 PK05210.1 PK05210.1_2 PK05210.2 PK05210.2_2 PK05246.1 PK05246.1_2 PK05272.1 PK05272.1_15 PK05272.1_2 PK05272.1_20 PK05272.1_3 PK05272.1_4 PK05297.1 PK05297.1_2 PK05310.1 PK05423.2 PK05516.1 PK05524.1 PK05525.2_2
PK05538.2_2 PK05575.1 PK05582.1_3 PK05588.3 PK05592.1 PK05595.1 PK05652.2 PK05652.3_2 PK05660.1 PK05728.2 PK05751.1 PK05751.1_2 PK05793.1 PK05864.1 PK05864.2 PK05880.1 PK05880.1_2 PK05955.1_5 PK05955.1_6 PK06060.1 PK06103.1 PK06123.1_5 PK06131.1_2 PK06131.1_3 PK06131.1_4
PK06172.1_2 PK06232.1 PK06232.2_3 PK06232.6 PK06236.1 PK06270.2 PK06279.1 PK06285.1 PK06294.1 PK06342.1_4 PK06342.3_3 PK06342.5 PK06369.1 PK06423.1_2 PK06536.1_11 PK06536.1_15 PK06536.1_17 PK06536.1_2 PK06536.1_20 PK06536.1_9 PK06569.2 PK06614.4_70 PK06636.1_2 PK06729.2_2 PK06754.1
PK06754.2 PK06796.3 PK06825.1_2 PK06825.2_2 PK06849.1 PK06881.1_2 PK06921.1 PK06957.1 PK06999.1_2 PK06999.2_2 PK07040.1_17 PK07066.2_3 PK07069.1_2 PK07077.1 PK07119.1_3 PK07214.1 PK07214.1_2 PK07214.2 PK07214.2_2 PK07292.2 PK07294.1 PK07393.3 PK07431.1 PK07520.1 PK07549.1
PK07689.1_4 PK07740.3_2 PK07740.4_2 PK07751.1_2 PK07762.1_4 PK07772.1_2 PK07773.1 PK07773.1_2 PK07774.1 PK07787.1 PK07811.3 PK07811.3_2 PK07835.1_2 PK07981.1_3 PK07994.1 PK07995.1 PK08047.1 PK08047.2 PK08098.2 PK08121.1_2 PK08157.3 PK08211.1 PK08211.1_2 PK08211.1_3 PK08246.1_2
PK08246.3 PK08342.1_4 PK08360.1 PK08360.1_3 PK08360.2 PK08360.3 PK08360.3_2 PK08452.1 PK08518.1 PK08532.2 PK08549.1_2 PK08561.3 PK08561.3_4 PK08571.1 PK08573.1_4 PK08573.2 PK08583.1 PK08672.1_2 PK08672.1_3 PK08700.1_2 PK08708.1 PK08786.1 PK08802.1_2 PK08826.1_3 PK08854.1_2
PK08854.1_3 PK08855.1_2 PK08874.1 PK08875.1 PK08908.1_2 PK08908.2 PK08914.1 PK08950.1_3 PK08950.1_7 PK08976.1 PK08984.1 PK08993.1 PK08993.2 PK08993.3 PK08996.2_2 PK09000.1_2 PK09033.1 PK09060.1_2 PK09069.1 PK09200.1 PK09326.1 PK09326.1_3 PK09326.1_5 PK09326.1_6 PK09326.2
PK09326.2_3 PK09326.2_5 PK09326.2_6 PK09326.3 PK09326.3_3 PK09326.3_5 PK09326.3_6 PK09335.1_2 PK09335.2_2 PK09339.2 PK09345.1 PK09366.1 PK09382.1 PK09390.1 PK09390.2 PK09556.1 PK09556.1_2 PK09560.1 PK09564.3 PK09636.1 PK09719.1 PK09719.1_3 PK09719.2 PK09719.2_3 PK09764.1
PK09790.1_2 PK09790.1_3 PK09829.1 PK09831.2 PK09865.1 PK09872.1 PK09993.5 PK10061.1_3 PK10061.1_7 PK10086.1 PK10103.1_3 PK10103.2_3 PK10185.1_3 PK10330.1 PK10330.1_2 PK10331.1_2 PK10400.1 PK10486.1 PK10486.1_2 PK10526.1 PK10526.1_2 PK10600.1 PK10676.2 PK10756.1_2 PK10756.1_3
PK10756.2 PK10756.2_2 PK10757.1 PK10757.2 PK10799.1 PK10811.1_2 PK10836.14_3 PK10836.14_4 PK10855.1_2 PK10855.1_5 PK10872.2 PK10887.1 PK10890.1 PK10890.1_2 PK10894.1 PK10905.1_2 PK10905.1_4 PK10935.1 PK10935.1_3 PK10935.4 PK10935.4_2 PK10935.4_3 PK10935.4_4 PK10935.4_5 PK10964.1
PK10976.1 PK10983.5_17 PK10983.5_23 PK11018.1_11 PK11039.1_2 PK11039.1_3 PK11048.1 PK11074.1 PK11166.6 PK11166.7 PK11166.7_2 PK11176.1_2 PK11176.6 PK11256.1 PK11274.1 PK11295.1 PK11303.1_2 PK11323.1 PK11323.2 PK11332.1 PK11332.1_2 PK11340.1 PK11340.2 PK11368.1 PK11368.1_2
PK11370.1 PK11410.1 PK11432.1 PK11432.1_2 PK11472.1 PK11472.1_3 PK11524.1 PK11623.1 PK11649.1 PK11686.1_2 PK11686.1_4 PK11775.1_2 PK11796.2_2 PK11831.1 PK11834.1_2 PK11843.2_3 PK11924.1_2 PK11945.1_2 PK11945.4 PK12048.1_2 PK12048.2_3 PK12104.1_2 PK12104.1_3 PK12131.4 PK12131.4_2
PK12131.6 PK12131.6_2 PK12152.1 PK12152.1_3 PK12176.1 PK12246.1 PK12275.4 PK12275.4_5 PK12275.4_7 PK12326.5 PK12326.7 PK12334.1 PK12338.1 PK12427.1_6 PK12492.1_2 PK12492.1_3 PK12506.1 PK12533.1 PK12543.1 PK12576.1 PK12581.1 PK12613.1 PK12658.1_5 PK12658.1_6 PK12719.1
PK12723.1 PK12723.2 PK12730.1_2 PK12910.1 PK12913.1 PK12927.1 PK12927.1_3 PK12927.1_4 PK12932.1_2 PK12948.1 PK13037.1 PK13040.1 PK13040.1_2 PK13082.1_2 PK13095.1 PK13214.1_2 PK13303.1 PK13303.2 PK13313.1_5 PK13371.1_4 PK13432.1 PK13514.1 PK13537.2 PK13646.1_4 PK13663.1_2
PK13746.1 PK13746.1_2 PK13789.1 PK13880.2 PK13889.1 PK13968.1 PK13980.2 PK13980.2_2 PK13989.1 PK14038.4 PK14116.1 PK14149.1_3 PK14149.3 PK14153.1 PK14168.1 PK14181.1_7 PK14202.1 PK14210.1_2 PK14214.1 PK14261.2 PK14278.6 PK14285.1_2 PK14326.1_4 PK14396.1 PK14396.1_2
PK14412.2_2 PK14478.1_6 PK14530.1 PK14567.1 PK14603.1 PK14617.1 PK14640.1_2 PK14653.1 PK14680.1 PK14680.1_2 PK14680.2 PK14720.1 PK14720.1_2 PK14724.1 PK14732.1 PK14785.1_2 PK14791.1_3 PK14791.2_2 PK14823.1 PK14887.1 PK14887.1_2 PK14907.1 PK14926.1_2 PK14947.2_15 PK15019.1_2
PK15019.1_3 PK15093.1 PK15093.1_2 PK15126.1_2 PK15150.2_2 PK15288.1 PK15393.1 PK15393.2 PK15434.1_2 PK15467.1_2 PK15471.1 PK15471.1_2 PK15544.1 PK15544.1_3 PK15564.1 PK15586.1 PK15606.1_6 PK15649.1 PK15669.1 PK15683.1 PK15695.1_2 PK15770.1_3 PK15805.1_5 PK15811.1_2 PK15811.1_3
PK15815.1 PK15908.1_2 PK15908.1_3 PK15909.1 PK15944.1 PK15962.1 PK15962.1_2 PK15962.2 PK15965.1 PK16004.1 PK16054.1 PK16060.1_2 PK16078.1_3 PK16211.1 PK16218.2 PK16250.3_6 PK16299.1_203 PK16299.1_312 PK16299.1_344 PK16333.1 PK16333.1_2 PK16359.2 PK16387.1_2 PK16499.1_2 PK16501.1
PK16647.1_2 PK16647.1_3 PK16661.1_2 PK16678.1 PK16762.1_2 PK16783.1_2 PK16783.1_3 PK16897.4 PK16940.1_2 PK16962.1_2 PK16962.1_3 PK16985.1_2 PK16985.2 PK17020.1_2 PK17020.1_3 PK17078.1 PK17142.1 PK17161.1_3 PK17241.2 PK17286.1 PK17298.1 PK17330.1 PK17353.1 PK17369.1_31 PK17369.9_13
PK17369.9_18 PK17397.1 PK17428.1_4 PK17476.1 PK17476.1_2 PK17502.1_3 PK17502.1_4 PK17507.10 PK17507.9 PK17513.1 PK17555.1_4 PK17672.1 PK17707.1_39 PK17707.2_37 PK17733.1 PK17747.1 PK17819.1 PK17819.1_2 PK17872.1_3 PK17872.1_4 PK17899.1_3 PK17926.1 PK17926.1_4 PK18072.1 PK18095.1_2
PK18100.1_4 PK18134.2 PK18135.1 PK18142.1 PK18142.1_2 PK18448.1_2 PK18484.2_2 PK18549.1_58 PK18565.1 PK18582.1_2 PK18656.1 PK18656.1_2 PK18679.1 PK18682.1 PK18682.1_2 PK18745.1_2 PK18771.1 PK18838.1_3 PK18979.1 PK19005.1 PK19005.1_2 PK19025.1 PK19095.1_4 PK19122.1 PK19122.1_2
PK19142.1 PK19181.2 PK19192.1_5 PK19203.1_2 PK19203.1_3 PK19205.1 PK19378.1_2 PK19527.1_3 PK19595.1_3 PK19751.1 PK19867.1 PK19867.2 PK19888.1_2 PK19888.1_3 PK19985.1 PK20023.1_2 PK20032.1_2 PK20070.1 PK20080.1 PK20080.1_2 PK20122.2 PK20122.3 PK20122.3_2 PK20122.3_3 PK20135.1
PK20139.1_2 PK20169.1 PK20174.1_3 PK20200.1_4 PK20246.1 PK20289.1 PK20314.1 PK20340.1_2 PK20340.1_3 PK20376.2 PK20421.1 PK20433.1_3 PK20544.1_2 PK20544.1_4 PK20560.1 PK20560.2 PK20747.1 PK20788.1_2 PK20788.1_3 PK20788.1_4 PK20802.1_2 PK20802.1_3 PK20862.2 PK20869.1_3 PK20869.2_3
PK20881.1 PK20897.1 PK21034.1 PK21038.1 PK21061.1 PK21061.1_2 PK21104.1 PK21132.1 PK21132.1_2 PK21132.2 PK21132.2_2 PK21222.1 PK21374.1 PK21474.1 PK21483.1 PK21544.1 PK21559.1 PK21567.1_4 PK21633.1 PK21773.1 PK21873.1_2 PK21873.1_4 PK21890.3_2 PK22109.1_7 PK22137.1_2
PK22156.1 PK22179.1 PK22223.1_2 PK22311.1 PK22334.1_3 PK22334.2 PK22354.1 PK22369.1 PK22369.1_2 PK22445.1 PK22445.1_2 PK22680.2_2 PK22689.1 PK22740.1_3 PK22744.1 PK22744.1_2 PK22772.1_3 PK22847.1 PK22864.1_3 PK22895.1 PK22929.1 PK22929.1_2 PK22931.1 PK22931.1_2 PK22954.3
PK22994.1 PK23054.1_3 PK23059.1_3 PK23143.1_4 PK23251.1 PK23251.1_2 PK23293.1 PK23296.1 PK23372.1_2 PK23388.1 PK23409.1 PK23409.1_3 PK23481.1_2 PK23496.1_4 PK23525.1 PK23531.1 PK23531.1_2 PK23551.1 PK23554.1_3 PK23661.1 PK23695.1 PK23695.1_2 PK23725.1 PK23776.1 PK23834.1
PK23836.1_2 PK23836.1_3 PK23913.1 PK23913.1_2 PK23963.5 PK23963.7 PK23978.1_2 PK23994.1 PK23994.1_2 PK24248.1_2 PK24397.1_2 PK24590.1 PK24595.1 PK24648.1 PK24648.1_2 PK24746.1_3 PK24784.1 PK24810.1_5 PK24850.1 PK24888.1_4 PK24901.1 PK24906.1 PK24954.2_2 PK25009.1 PK25064.1
PK25200.1_4 PK25206.1 PK25206.1_2 PK25213.1 PK25215.1 PK25249.1 PK25313.1 PK25340.1 PK25340.1_2 PK25340.1_3 PK25351.1_2 PK25482.1 PK25482.1_2 PK25482.1_3 PK25489.1_2 PK25494.1 PK25494.1_2 PK25496.1 PK25525.1_2 PK25577.1 PK25577.1_2 PK25601.1 PK25601.4 PK25605.1 PK25662.1
PK25700.1 PK25766.1 PK25781.1 PK25782.1 PK25885.1_3 PK25927.1 PK25974.1 PK25983.1_4 PK26044.2 PK26044.2_2 PK26111.1 PK26111.1_2 PK26125.1_5 PK26175.1 PK26232.1_2 PK26235.1 PK26374.1_3 PK26409.1 PK26476.1 PK26509.1_2 PK26509.1_3 PK26622.1 PK26699.1 PK26798.1_5 PK26805.1_4
PK26835.1_3 PK26935.1 PK27046.1 PK27046.1_2 PK27050.1_2 PK27078.1 PK27111.1 PK27124.1 PK27124.1_2 PK27208.1 PK27208.1_2 PK27253.1 PK27286.1 PK27286.1_2 PK27384.1 PK27384.1_2 PK27471.1 PK27491.1_2 PK27524.1 PK27527.1 PK27527.1_2 PK27543.1 PK27678.1 PK27796.1_2 PK27871.1
PK27896.1 PK27904.1 PK28076.1_2 PK28112.1 PK28112.1_4 PK28168.1_3 PK28231.1 PK28354.1 PK28354.1_2 PK28418.1_20 PK28443.1 PK28486.1 PK28486.1_2 PK28524.1_2 PK28536.1_3 PK28546.1 PK28631.1 PK28731.1_4 PK28731.1_5 PK28774.1 PK28774.1_2 PK28879.1 PK28898.1_2 PK28928.1_3 PK29042.1
PK29243.1 PK29278.1 PK29280.1 PK29332.1 PK29420.1 PK29420.1_2 PK29603.1_3 PK29615.1 PK29636.1 PK29636.1_2 PK29647.1_3 PK29667.1 PK29679.1_2 PK29701.1 PK29862.1_2

Regulon: PK08705.1 targets
